Organism: Chlorocebus sabaeus
Source: Rat Genome Database Pathway Ontology annotations
Evidence codes: ISO sequence orthology

Genes annotated directly (10):
- AGT (angiotensinogen): ISO PMID:11282364
- EGR1 (early growth response 1): ISO PMID:16930406
- GRIK1 (glutamate ionotropic receptor kainate type subunit 1): ISO PMID:10580501
- GRIN2A (glutamate ionotropic receptor NMDA type subunit 2A): ISO PMID:16904707
- GRIN2B (glutamate ionotropic receptor NMDA type subunit 2B): ISO PMID:16904707
- KCND1 (potassium voltage-gated channel subfamily D member 1): ISO PMID:16141270
- KCND2 (potassium voltage-gated channel subfamily D member 2): ISO PMID:16141270
- KCND3 (potassium voltage-gated channel subfamily D member 3): ISO PMID:16141270
- LNPEP (leucyl and cystinyl aminopeptidase): ISO PMID:11282364
- PTK2 (protein tyrosine kinase 2): ISO PMID:12764094

Pathway: long term potentiation
Long-term potentiation (LTP) is a strengthening of the synapse that can last from hours to days and months. It is thought to underlie information storage and constitute the cellular basis of learning and memory. LTP engages numerous cascades of events on either side of the synapse and is accompanied by changes in gene expression.
Identifier: PW:0000060
Parent terms: part of excitatory synaptic transmission pathway
